Dimethylallyl diphosphate biosynthesis in Alloprevotella tannerae ATCC 51259

Class: Isoprenoid biosynthesis. Proteins placed by automatic annotation (unreviewed entries).

Sub-pathway: dimethylallyl diphosphate from (2E)-4-hydroxy-3-methylbutenyl diphosphate
Step 1 of 1: 4-hydroxy-3-methylbut-2-enyl diphosphate reductase (EC 1.17.7.4). Genes: ispH (GCWU000325_00216, C9LDE6)
  isopentenyl diphosphate + 2 oxidized [2Fe-2S]-[ferredoxin] + H2O = (2E)-4-hydroxy-3-methylbut-2-enyl diphosphate + 2 reduced [2Fe-2S]-[ferredoxin] + 2 H(+) [RHEA:24488]
  dimethylallyl diphosphate + 2 oxidized [2Fe-2S]-[ferredoxin] + H2O = (2E)-4-hydroxy-3-methylbut-2-enyl diphosphate + 2 reduced [2Fe-2S]-[ferredoxin] + 2 H(+) [RHEA:24825]
